AGORA2 Bacillus firmus DS1: Sulfur metabolism
Organism: Bacillus firmus DS1
4 reactions and 15 genes.

- 2 Reduced glutathione + thiosulfate(2-) <-> Oxidized glutathione + Hydrogen sulfide + Sulfite in the cytosol. Thiosulfate thiol sulfurtransferase, encoded by g.209412.CDS.5152 or g.209412.CDS.2716 or g.209412.CDS.2774 or g.209412.CDS.3665 or g.209412.CDS.3316.
- 3 H2O + Hydrogen sulfide + 3 NADP+ <-> 5 H+ + 3 NADPH + Sulfite in the cytosol. sulfite reductase (NADPH2) (EC 1.8.2.2), encoded by g.209412.CDS.2737 and g.209412.CDS.2610.
- H2O + Phosphoadenosine phosphosulfate + Reduced thioredoxin -> AMP + 2 H+ + phosphate + Sulfite + Oxidized thioredoxin in the cytosol. AMP,sulfite:thioredoxin-disulfide oxidoreductase(adenosine-5-phosphosulfate-forming) (EC 1.8.4.10), encoded by g.209412.CDS.2305 and g.209412.CDS.2305.
- H+ + NADPH + Oxidized thioredoxin <-> NADP+ + Reduced thioredoxin in the cytosol. Thioredoxin reductase (EC 1.8.1.9), encoded by g.209412.CDS.2394 or g.209412.CDS.4812 or g.209412.CDS.1754 or g.209412.CDS.2690 or g.209412.CDS.1785 or g.209412.CDS.4232 or g.209412.CDS.2988.